MapMan bin: Vesicle trafficking > Golgi-ER retrograde trafficking > Coat protein I (COPI) coatomer machinery > coat protein complex > cargo adaptor F-subcomplex > subunit gamma
Species: Aegilops tauschii
Database: MapMan bin assignment (PLAZA 5.0)
Identifier: 22.2.1.1.4.2
Parent bin: Vesicle trafficking > Golgi-ER retrograde trafficking > Coat protein I (COPI) coatomer machinery > coat protein complex > cargo adaptor F-subcomplex

Genes assigned to this bin (2):
- AET1Gv20409000
- AET4Gv20588200
